RNA processing > pre-mRNA splicing > U2-type-intron-specific major spliceosome > U1 small nuclear ribonucleoprotein particle (snRNP) > pre-mRNA splicing regulator (DDX5)
Cenchrus purpureus, MapMan bin assignment (PLAZA 5.0)

Identifier: 16.2.1.1.4
Parent bin: RNA processing > pre-mRNA splicing > U2-type-intron-specific major spliceosome > U1 small nuclear ribonucleoprotein particle (snRNP)

Genes assigned to this bin (4):
- GWHGAORA033981
- GWHGAORA040954
- GWHGAORA030496
- GWHGAORA045921
